A KEGG organism pathway
Organism: Polynucleobacter arcticus (Prokaryotes > Bacteria > Betaproteobacteria > Polynucleobacter)
Projected from a reference pathway through KEGG orthologs, so not all of it need apply to this organism.

## Reaction sequence 1
(1) Acetyl-[acyl-carrier protein] + Malonyl-[acyl-carrier protein] => Acetoacetyl-[acp]. Acetyl-[acyl-carrier protein] + Malonyl-[acyl-carrier protein] <=> Acetoacetyl-[acp] + CO2 + Acyl-carrier protein (R04355, EC 2.3.1.179). Catalysed by 3-oxoacyl-[acyl-carrier-protein] synthase II: fabF (DN92_07995).
(2) Acetoacetyl-[acp] <=> (3R)-3-Hydroxybutanoyl-[acyl-carrier protein]. (3R)-3-Hydroxybutanoyl-[acyl-carrier protein] + NADP+ <=> Acetoacetyl-[acp] + NADPH + H+ (R04533, EC 1.1.1.100). Catalysed by 3-oxoacyl-[acyl-carrier protein] reductase: DN92_01090, DN92_04490, fabG (DN92_08005).
(3) (3R)-3-Hydroxybutanoyl-[acyl-carrier protein] <=> But-2-enoyl-[acyl-carrier protein]. (3R)-3-Hydroxybutanoyl-[acyl-carrier protein] <=> But-2-enoyl-[acyl-carrier protein] + H2O (R04428, EC 4.2.1.59). Catalysed by 3-hydroxyacyl-[acyl-carrier-protein] dehydratase: fabZ (DN92_07275).
(4) But-2-enoyl-[acyl-carrier protein] <=> Butyryl-[acp]. Butyryl-[acp] + NAD+ <=> But-2-enoyl-[acyl-carrier protein] + NADH + H+ (R04429, EC 1.3.1.9). Catalysed by enoyl-[acyl-carrier protein] reductase I: DN92_02075. Alternatively: Butyryl-[acp] + NADP+ <=> But-2-enoyl-[acyl-carrier protein] + NADPH + H+ (R04430, EC 1.3.1.10). Catalysed by enoyl-[acyl-carrier protein] reductase I: DN92_02075.
(5) Butyryl-[acp] + Malonyl-[acyl-carrier protein] => 3-Oxohexanoyl-[acp]. Butyryl-[acp] + Malonyl-[acyl-carrier protein] <=> 3-Oxohexanoyl-[acp] + CO2 + Acyl-carrier protein (R04952, EC 2.3.1.179). Catalysed by 3-oxoacyl-[acyl-carrier-protein] synthase II: fabF.
(6) 3-Oxohexanoyl-[acp] <=> (3R)-3-Hydroxyhexanoyl-[acyl-carrier protein]. (3R)-3-Hydroxyhexanoyl-[acyl-carrier protein] + NADP+ <=> 3-Oxohexanoyl-[acp] + NADPH + H+ (R04953, EC 1.1.1.100). Catalysed by 3-oxoacyl-[acyl-carrier protein] reductase: DN92_01090, DN92_04490, fabG.
(7) (3R)-3-Hydroxyhexanoyl-[acyl-carrier protein] <=> trans-Hex-2-enoyl-[acp]. (3R)-3-Hydroxyhexanoyl-[acyl-carrier protein] <=> trans-Hex-2-enoyl-[acp] + H2O (R04954, EC 4.2.1.59). Catalysed by 3-hydroxyacyl-[acyl-carrier-protein] dehydratase: fabZ.
(8) trans-Hex-2-enoyl-[acp] <=> Hexanoyl-[acp]. Hexanoyl-[acp] + NAD+ <=> trans-Hex-2-enoyl-[acp] + NADH + H+ (R04955, EC 1.3.1.9). Catalysed by enoyl-[acyl-carrier protein] reductase I: DN92_02075. Alternatively: Hexanoyl-[acp] + NADP+ <=> trans-Hex-2-enoyl-[acp] + NADPH + H+ (R04956, EC 1.3.1.10). Catalysed by enoyl-[acyl-carrier protein] reductase I: DN92_02075.
(9) Hexanoyl-[acp] + Malonyl-[acyl-carrier protein] => 3-Oxooctanoyl-[acp]. Hexanoyl-[acp] + Malonyl-[acyl-carrier protein] <=> 3-Oxooctanoyl-[acp] + CO2 + Acyl-carrier protein (R04957, EC 2.3.1.179). Catalysed by 3-oxoacyl-[acyl-carrier-protein] synthase II: fabF.
(10) 3-Oxooctanoyl-[acp] <=> (3R)-3-Hydroxyoctanoyl-[acyl-carrier protein]. (3R)-3-Hydroxyoctanoyl-[acyl-carrier protein] + NADP+ <=> 3-Oxooctanoyl-[acp] + NADPH + H+ (R04536, EC 1.1.1.100). Catalysed by 3-oxoacyl-[acyl-carrier protein] reductase: DN92_01090, DN92_04490, fabG.
(11) (3R)-3-Hydroxyoctanoyl-[acyl-carrier protein] <=> trans-Oct-2-enoyl-[acp]. (3R)-3-Hydroxyoctanoyl-[acyl-carrier protein] <=> trans-Oct-2-enoyl-[acp] + H2O (R04537, EC 4.2.1.59). Catalysed by 3-hydroxyacyl-[acyl-carrier-protein] dehydratase: fabZ.
(12) trans-Oct-2-enoyl-[acp] <=> Octanoyl-[acp]. Octanoyl-[acp] + NAD+ <=> trans-Oct-2-enoyl-[acp] + NADH + H+ (R04958, EC 1.3.1.9). Catalysed by enoyl-[acyl-carrier protein] reductase I: DN92_02075. Alternatively: Octanoyl-[acp] + NADP+ <=> trans-Oct-2-enoyl-[acp] + NADPH + H+ (R04959, EC 1.3.1.10). Catalysed by enoyl-[acyl-carrier protein] reductase I: DN92_02075.
(13) Octanoyl-[acp] + Malonyl-[acyl-carrier protein] => 3-Oxodecanoyl-[acp]. Octanoyl-[acp] + Malonyl-[acyl-carrier protein] <=> 3-Oxodecanoyl-[acp] + CO2 + Acyl-carrier protein (R04960, EC 2.3.1.179). Catalysed by 3-oxoacyl-[acyl-carrier-protein] synthase II: fabF.
(14) 3-Oxodecanoyl-[acp] <=> (3R)-3-Hydroxydecanoyl-[acyl-carrier protein]. (3R)-3-Hydroxydecanoyl-[acyl-carrier protein] + NADP+ <=> 3-Oxodecanoyl-[acp] + NADPH (R04534, EC 1.1.1.100). Catalysed by 3-oxoacyl-[acyl-carrier protein] reductase: DN92_01090, DN92_04490, fabG.
(15) (3R)-3-Hydroxydecanoyl-[acyl-carrier protein] <=> trans-Dec-2-enoyl-[acp]. (3R)-3-Hydroxydecanoyl-[acyl-carrier protein] <=> trans-Dec-2-enoyl-[acp] + H2O (R04535, EC 4.2.1.59). Catalysed by 3-hydroxyacyl-[acyl-carrier-protein] dehydratase: fabZ.
(16) trans-Dec-2-enoyl-[acp] <=> Decanoyl-[acp]. Decanoyl-[acp] + NAD+ <=> trans-Dec-2-enoyl-[acp] + NADH + H+ (R04961, EC 1.3.1.9). Catalysed by enoyl-[acyl-carrier protein] reductase I: DN92_02075. Alternatively: Decanoyl-[acp] + NADP+ <=> trans-Dec-2-enoyl-[acp] + NADPH + H+ (R04962, EC 1.3.1.10). Catalysed by enoyl-[acyl-carrier protein] reductase I: DN92_02075.
(17) Decanoyl-[acp] + Malonyl-[acyl-carrier protein] => 3-Oxododecanoyl-[acp]. Decanoyl-[acp] + Malonyl-[acyl-carrier protein] <=> 3-Oxododecanoyl-[acp] + CO2 + Acyl-carrier protein (R04963, EC 2.3.1.179). Catalysed by 3-oxoacyl-[acyl-carrier-protein] synthase II: fabF.
(18) 3-Oxododecanoyl-[acp] <=> (3R)-3-Hydroxydodecanoyl-[acyl-carrier protein]. (3R)-3-Hydroxydodecanoyl-[acyl-carrier protein] + NADP+ <=> 3-Oxododecanoyl-[acp] + NADPH + H+ (R04964, EC 1.1.1.100). Catalysed by 3-oxoacyl-[acyl-carrier protein] reductase: DN92_01090, DN92_04490, fabG.
(19) (3R)-3-Hydroxydodecanoyl-[acyl-carrier protein] <=> trans-Dodec-2-enoyl-[acp]. (3R)-3-Hydroxydodecanoyl-[acyl-carrier protein] <=> trans-Dodec-2-enoyl-[acp] + H2O (R04965, EC 4.2.1.59). Catalysed by 3-hydroxyacyl-[acyl-carrier-protein] dehydratase: fabZ.
(20) trans-Dodec-2-enoyl-[acp] <=> Dodecanoyl-[acyl-carrier protein]. Dodecanoyl-[acyl-carrier protein] + NAD+ <=> trans-Dodec-2-enoyl-[acp] + NADH + H+ (R04724, EC 1.3.1.9). Catalysed by enoyl-[acyl-carrier protein] reductase I: DN92_02075. Alternatively: Dodecanoyl-[acyl-carrier protein] + NADP+ <=> trans-Dodec-2-enoyl-[acp] + NADPH + H+ (R04725, EC 1.3.1.10). Catalysed by enoyl-[acyl-carrier protein] reductase I: DN92_02075.
(21) Dodecanoyl-[acyl-carrier protein] + Malonyl-[acyl-carrier protein] => 3-Oxotetradecanoyl-[acp]. Dodecanoyl-[acyl-carrier protein] + Malonyl-[acyl-carrier protein] <=> 3-Oxotetradecanoyl-[acp] + CO2 + Acyl-carrier protein (R04726, EC 2.3.1.179). Catalysed by 3-oxoacyl-[acyl-carrier-protein] synthase II: fabF.
(22) 3-Oxotetradecanoyl-[acp] <=> (3R)-3-Hydroxytetradecanoyl-[acyl-carrier protein]. (3R)-3-Hydroxytetradecanoyl-[acyl-carrier protein] + NADP+ <=> 3-Oxotetradecanoyl-[acp] + NADPH + H+ (R04566, EC 1.1.1.100). Catalysed by 3-oxoacyl-[acyl-carrier protein] reductase: DN92_01090, DN92_04490, fabG.
(23) (3R)-3-Hydroxytetradecanoyl-[acyl-carrier protein] <=> trans-Tetradec-2-enoyl-[acp]. (3R)-3-Hydroxytetradecanoyl-[acyl-carrier protein] <=> trans-Tetradec-2-enoyl-[acp] + H2O (R04568, EC 4.2.1.59). Catalysed by 3-hydroxyacyl-[acyl-carrier-protein] dehydratase: fabZ.
(24) trans-Tetradec-2-enoyl-[acp] <=> Tetradecanoyl-[acp]. Tetradecanoyl-[acp] + NAD+ <=> trans-Tetradec-2-enoyl-[acp] + NADH + H+ (R04966, EC 1.3.1.9). Catalysed by enoyl-[acyl-carrier protein] reductase I: DN92_02075. Alternatively: Tetradecanoyl-[acp] + NADP+ <=> trans-Tetradec-2-enoyl-[acp] + NADPH + H+ (R04967, EC 1.3.1.10). Catalysed by enoyl-[acyl-carrier protein] reductase I: DN92_02075.
(25) Tetradecanoyl-[acp] + Malonyl-[acyl-carrier protein] => 3-Oxohexadecanoyl-[acp]. Tetradecanoyl-[acp] + Malonyl-[acyl-carrier protein] <=> 3-Oxohexadecanoyl-[acp] + CO2 + Acyl-carrier protein (R04968, EC 2.3.1.179). Catalysed by 3-oxoacyl-[acyl-carrier-protein] synthase II: fabF.
(26) 3-Oxohexadecanoyl-[acp] <=> (3R)-3-Hydroxypalmitoyl-[acyl-carrier protein]. (3R)-3-Hydroxypalmitoyl-[acyl-carrier protein] + NADP+ <=> 3-Oxohexadecanoyl-[acp] + NADPH + H+ (R04543, EC 1.1.1.100). Catalysed by 3-oxoacyl-[acyl-carrier protein] reductase: DN92_01090, DN92_04490, fabG.
(27) (3R)-3-Hydroxypalmitoyl-[acyl-carrier protein] <=> trans-Hexadec-2-enoyl-[acp]. (3R)-3-Hydroxypalmitoyl-[acyl-carrier protein] <=> trans-Hexadec-2-enoyl-[acp] + H2O (R04544, EC 4.2.1.59). Catalysed by 3-hydroxyacyl-[acyl-carrier-protein] dehydratase: fabZ.
(28) trans-Hexadec-2-enoyl-[acp] <=> Hexadecanoyl-[acp]. Hexadecanoyl-[acp] + NAD+ <=> trans-Hexadec-2-enoyl-[acp] + NADH + H+ (R04969, EC 1.3.1.9). Catalysed by enoyl-[acyl-carrier protein] reductase I: DN92_02075. Alternatively: Hexadecanoyl-[acp] + NADP+ <=> trans-Hexadec-2-enoyl-[acp] + NADPH + H+ (R04970, EC 1.3.1.10). Catalysed by enoyl-[acyl-carrier protein] reductase I: DN92_02075.

## Reaction sequence 2 (genes listed for only part of it)
(1) Acetyl-CoA <=> Malonyl-CoA. ATP + Acetyl-CoA + HCO3- <=> ADP + Orthophosphate + Malonyl-CoA (R00742, EC 6.4.1.2). Catalysed by acetyl-CoA carboxylase, biotin carboxylase subunit: accC (DN92_01065); acetyl-CoA carboxylase carboxyl transferase subunit alpha: DN92_05935; acetyl-CoA carboxylase carboxyl transferase subunit beta: DN92_05330; acetyl-CoA carboxylase biotin carboxyl carrier protein: DN92_01070.
(2) Malonyl-CoA => Malonyl-[acyl-carrier protein]. Malonyl-CoA + Acyl-carrier protein <=> CoA + Malonyl-[acyl-carrier protein] (R01626, EC 2.3.1.39). Catalysed by [acyl-carrier-protein] S-malonyltransferase: fabD (DN92_08010).
(3) From the substrate of step 1: Acetyl-CoA => Acetyl-[acyl-carrier protein]. Reaction R01624. No gene is listed for this step.
(4) Acetyl-[acyl-carrier protein] + Malonyl-[acyl-carrier protein] => Acetoacetyl-[acp]. Reaction R04355 (fabF), as in step 1 of reaction sequence 1.
Alternative to steps 3-4: Acetyl-CoA + Malonyl-[acyl-carrier protein] => Acetoacetyl-[acp]. Acetyl-CoA + Malonyl-[acyl-carrier protein] <=> Acetoacetyl-[acp] + CoA + CO2 (R10707, EC 2.3.1.180). Catalysed by 3-oxoacyl-[acyl-carrier-protein] synthase III: DN92_08015.

## Further reactions
Hexadecanoic acid => Palmitoyl-CoA. ATP + Hexadecanoic acid + CoA <=> AMP + Palmitoyl-CoA + Diphosphate (R01280, EC 6.2.1.3). Catalysed by long-chain-fatty-acid---CoA ligase: DN92_05870.
Acyl-[acyl-carrier protein] + Malonyl-[acyl-carrier protein] => 3-Oxoacyl-[acyl-carrier protein]. Acyl-[acyl-carrier protein] + Malonyl-[acyl-carrier protein] <=> 3-Oxoacyl-[acyl-carrier protein] + CO2 + Acyl-carrier protein (R02768, EC 2.3.1.179). Catalysed by 3-oxoacyl-[acyl-carrier-protein] synthase II: fabF.
3-Oxoacyl-[acyl-carrier protein] <=> (3R)-3-Hydroxyacyl-[acyl-carrier protein]. (3R)-3-Hydroxyacyl-[acyl-carrier protein] + NADP+ <=> 3-Oxoacyl-[acyl-carrier protein] + NADPH + H+ (R02767, EC 1.1.1.100). Catalysed by 3-oxoacyl-[acyl-carrier protein] reductase: DN92_01090, DN92_04490, fabG.
(3R)-3-Hydroxyacyl-[acyl-carrier protein] <=> trans-2,3-Dehydroacyl-[acyl-carrier protein]. (3R)-3-Hydroxyacyl-[acyl-carrier protein] <=> trans-2,3-Dehydroacyl-[acyl-carrier protein] + H2O (R10208, EC 4.2.1.59). Catalysed by 3-hydroxyacyl-[acyl-carrier-protein] dehydratase: fabZ.
trans-2,3-Dehydroacyl-[acyl-carrier protein] <=> Acyl-[acyl-carrier protein]. Acyl-[acyl-carrier protein] + NAD+ <=> trans-2,3-Dehydroacyl-[acyl-carrier protein] + NADH + H+ (R01403, EC 1.3.1.9). Catalysed by enoyl-[acyl-carrier protein] reductase I: DN92_02075.
trans-2,3-Dehydroacyl-[acyl-carrier protein] <=> Acyl-[acyl-carrier protein]. Acyl-[acyl-carrier protein] + NADP+ <=> trans-2,3-Dehydroacyl-[acyl-carrier protein] + NADPH + H+ (R01404, EC 1.3.1.10). Catalysed by enoyl-[acyl-carrier protein] reductase I: DN92_02075.
Hexadecanoyl-[acp] + Malonyl-[acyl-carrier protein] => 3-Oxostearoyl-[acp]. Hexadecanoyl-[acp] + Malonyl-[acyl-carrier protein] <=> 3-Oxostearoyl-[acp] + Acyl-carrier protein + CO2 (R07762, EC 2.3.1.179). Catalysed by 3-oxoacyl-[acyl-carrier-protein] synthase II: fabF.
3-Oxostearoyl-[acp] <=> (3R)-3-Hydroxyoctadecanoyl-[acyl-carrier protein]. 3-Oxostearoyl-[acp] + NADPH + H+ <=> (3R)-3-Hydroxyoctadecanoyl-[acyl-carrier protein] + NADP+ (R07763, EC 1.1.1.100). Catalysed by 3-oxoacyl-[acyl-carrier protein] reductase: DN92_01090, DN92_04490, fabG.
(3R)-3-Hydroxyoctadecanoyl-[acyl-carrier protein] <=> (2E)-Octadecenoyl-[acp]. (3R)-3-Hydroxyoctadecanoyl-[acyl-carrier protein] <=> (2E)-Octadecenoyl-[acp] + H2O (R07764, EC 2.3.1.-, 4.2.1.-). Catalysed by 3-hydroxyacyl-[acyl-carrier-protein] dehydratase: fabZ.
(2E)-Octadecenoyl-[acp] <=> Octadecanoyl-[acyl-carrier protein]. (2E)-Octadecenoyl-[acp] + NADH + H+ <=> Octadecanoyl-[acyl-carrier protein] + NAD+ (R07765, EC 1.3.1.9). Catalysed by enoyl-[acyl-carrier protein] reductase I: DN92_02075.
Long-chain fatty acid => Long-chain acyl-CoA. ATP + Long-chain fatty acid + CoA <=> AMP + Diphosphate + Long-chain acyl-CoA (R00390, EC 6.2.1.3). Catalysed by long-chain-fatty-acid---CoA ligase: DN92_05870.

## Other genes on the map
DN92_08000: acyl carrier protein [K02078]

This pathway is Fatty acid biosynthesis - Polynucleobacter arcticus.
KEGG pathway pard00061
Class: Metabolism > Lipid metabolism

## Modules complete in this genome
beta-Oxidation, acyl-CoA synthesis (M00086)
Fatty acid biosynthesis, initiation (M00082)
Fatty acid biosynthesis, elongation (M00083)
